Organism: Saccharomonospora xinjiangensis XJ-54. Proteins placed by automatic annotation (unreviewed entries).

Sub-pathway: L-threonine from L-aspartate
Step 1 of 5: aspartate kinase (EC 2.7.2.4). Genes: SacxiDRAFT_2451 (I0V3H2)
  L-aspartate + ATP = 4-phospho-L-aspartate + ADP [RHEA:23776]
Step 2 of 5: aspartate-semialdehyde dehydrogenase (EC 1.2.1.11). Genes: asd (SacxiDRAFT_2452, I0V3H3)
  L-aspartate 4-semialdehyde + phosphate + NADP(+) = 4-phospho-L-aspartate + NADPH + H(+) [RHEA:24284]
Step 3 of 5: homoserine dehydrogenase (EC 1.1.1.3). Genes: SacxiDRAFT_3156 (I0V5F9)
  L-homoserine + NAD(+) = L-aspartate 4-semialdehyde + NADH + H(+) [RHEA:15757]
  L-homoserine + NADP(+) = L-aspartate 4-semialdehyde + NADPH + H(+) [RHEA:15761]
Step 4 of 5: homoserine kinase (EC 2.7.1.39). Genes: thrB (SacxiDRAFT_3158, I0V5G1)
  L-homoserine + ATP = O-phospho-L-homoserine + ADP + H(+) [RHEA:13985]
Step 5 of 5: threonine synthase (EC 4.2.3.1). Genes: SacxiDRAFT_3157 (I0V5G0)
  O-phospho-L-homoserine + H2O = L-threonine + phosphate [RHEA:10840]

Pathway: L-threonine biosynthesis (amino-acid biosynthesis) in Saccharomonospora xinjiangensis XJ-54.
